ZNF101: predicted functional interactions
Reactome functional interaction network. Organism: Homo sapiens.

ZNF101 has a predicted functional interaction (classifier score) with KLF13 (0.89), KLF3 (0.89), SP8 (0.89), ZBTB11 (0.89), ZBTB3 (0.89), ZFP41 (0.89), ZFP57 (0.89), ZFP69 (0.89), ZFP69B (0.91), ZFP92 (0.89), ZFY (0.89), ZIK1 (0.89), ZIM3 (0.88), ZKSCAN7 (0.91), ZNF10 (0.89), ZNF100 (0.89), ZNF114 (0.89), ZNF124 (0.91), ZNF136 (0.88), ZNF141 (0.89), ZNF142 (0.91), ZNF157 (0.88), ZNF16 (0.94), ZNF160 (0.89), ZNF169 (0.91), ZNF17 (0.89), ZNF175 (0.89), ZNF180 (0.89), ZNF181 (0.89), ZNF20 (0.89), ZNF214 (0.88), ZNF221 (0.91), ZNF222 (0.89), ZNF223 (0.89), ZNF230 (0.89), ZNF233 (0.89), ZNF248 (0.89), ZNF25 (0.89), ZNF256 (0.89), ZNF26 (0.89), ZNF260 (0.89), ZNF264 (0.89), ZNF266 (0.89), ZNF273 (0.89), ZNF284 (0.89), ZNF285 (0.89), ZNF300 (0.89), ZNF302 (0.89), ZNF304 (0.89), ZNF317 (0.89), ZNF320 (0.89), ZNF324 (0.89), ZNF324B (0.89), ZNF333 (0.89), ZNF337 (0.89), ZNF34 (0.89), ZNF341 (0.89), ZNF343 (0.89), ZNF347 (0.89), ZNF358 (0.89), ZNF383 (0.89), ZNF398 (0.91), ZNF404 (0.89), ZNF408 (0.88), ZNF415 (0.89), ZNF416 (0.89), ZNF417 (0.91), ZNF418 (0.89), ZNF419 (0.89), ZNF420 (0.89), ZNF425 (0.89), ZNF426 (0.91), ZNF430 (0.89), ZNF436 (0.91), ZNF439 (0.91), ZNF440 (0.91), ZNF460 (0.89), ZNF467 (0.97), ZNF468 (0.89), ZNF470 (0.88), ZNF479 (0.89), ZNF483 (0.88), ZNF485 (0.89), ZNF486 (0.91), ZNF490 (0.91), ZNF491 (0.89), ZNF492 (0.89), ZNF502 (0.89), ZNF506 (0.89), ZNF519 (0.89), ZNF527 (0.89), ZNF529 (0.89), ZNF530 (0.89), ZNF534 (0.88), ZNF543 (0.89), ZNF547 (0.89), ZNF548 (0.89), ZNF549 (0.89), ZNF550 (0.89), ZNF551 (0.89), ZNF552 (0.89), ZNF554 (0.91), ZNF555 (0.89), ZNF556 (0.89), ZNF557 (0.89), ZNF558 (0.89), ZNF559 (0.91), ZNF560 (0.91), ZNF561 (0.91), ZNF562 (0.89), ZNF566 (0.89), ZNF570 (0.89), ZNF578 (0.89), ZNF581 (0.88), ZNF582 (0.89), ZNF583 (0.89), ZNF584 (0.91), ZNF586 (0.89), ZNF587 (0.89), ZNF596 (0.89), ZNF597 (0.89), ZNF599 (0.89), ZNF607 (0.91), ZNF610 (0.89), ZNF614 (0.89), ZNF619 (0.89), ZNF620 (0.89), ZNF624 (0.89), ZNF626 (0.89), ZNF646 (0.91), ZNF648 (0.89), ZNF660 (0.91), ZNF664 (0.89), ZNF669 (0.91), ZNF670 (0.92), ZNF674 (0.89), ZNF676 (0.89), ZNF679 (0.91), ZNF680 (0.89), ZNF682 (0.89), ZNF684 (0.89), ZNF689 (0.89), ZNF69 (0.89), ZNF692 (0.89), ZNF699 (0.89), ZNF70 (0.89), ZNF701 (0.89), ZNF705A (0.89), ZNF705G (0.89), ZNF707 (0.91).
ZNF101 has a predicted functional interaction (classifier score) with ZNF713 (0.89), ZNF714 (0.89), ZNF716 (0.89), ZNF718 (0.89), ZNF730 (0.89), ZNF732 (0.89), ZNF736 (0.89), ZNF737 (0.89), ZNF749 (0.89), ZNF75A (0.89), ZNF761 (0.89), ZNF764 (0.91), ZNF765 (0.89), ZNF766 (0.91), ZNF77 (0.89), ZNF772 (0.89), ZNF773 (0.89), ZNF774 (0.89), ZNF775 (0.91), ZNF776 (0.89), ZNF777 (0.89), ZNF778 (0.89), ZNF785 (0.91), ZNF79 (0.89), ZNF792 (0.89), ZNF793 (0.89), ZNF805 (0.89), ZNF81 (0.88), ZNF813 (0.89), ZNF823 (0.89), ZNF837 (0.89), ZNF846 (0.89), ZNF860 (0.89), ZNF875 (0.89), ZNF891 (0.89), ZNF90 (0.89), ZNF98 (0.89), ZSCAN10 (0.88), ZSCAN2 (0.88).